Organism: Solanum lycopersicum
Source: MapMan bin assignment (MapMan store resource 539)

Genes assigned to this bin (1):
- LOC101263049 (photosynthetic NDH subunit of lumenal location 5, chloroplastic)

MapMan bin: Photosynthesis > photophosphorylation > chlororespiration > NADH dehydrogenase-like (NDH) complex > lumen subcomplex L > component PnsL5
Identifier: 1.1.8.1.4.5
Parent bin: Photosynthesis > photophosphorylation > chlororespiration > NADH dehydrogenase-like (NDH) complex > lumen subcomplex L
